Lipoprotein biosynthesis (N-acyl transfer) in Alteraurantiacibacter aestuarii

Class: Protein modification. Proteins placed by automatic annotation (unreviewed entries).

Member: apolipoprotein N-acyltransferase (EC 2.3.1.269). Genes: lnt (GRI32_00335, A0A844ZHZ5)
  N-terminal S-1,2-diacyl-sn-glyceryl-L-cysteinyl-[lipoprotein] + a glycerophospholipid = N-acyl-S-1,2-diacyl-sn-glyceryl-L-cysteinyl-[lipoprotein] + a 2-acyl-sn-glycero-3-phospholipid + H(+) [RHEA:48228]
